L-serine biosynthesis in Flavobacterium humi

Class: Amino-acid biosynthesis. Proteins placed by automatic annotation (unreviewed entries).

Sub-pathway: L-serine from 3-phospho-D-glycerate
Step 2 of 3: phosphoserine transaminase (EC 2.6.1.52). Genes: serC (E4635_00240, A0A4Z0LBY3)
  O-phospho-L-serine + 2-oxoglutarate = 3-phosphooxypyruvate + L-glutamate [RHEA:14329]
  4-(phosphooxy)-L-threonine + 2-oxoglutarate = (R)-3-hydroxy-2-oxo-4-phosphooxybutanoate + L-glutamate [RHEA:16573]
